Pyruvate fermentation to lactate in Cercopithifilaria johnstoni

Class: Fermentation. Proteins placed by automatic annotation (unreviewed entries).

Sub-pathway: (S)-lactate from pyruvate
Step 1 of 1: L-lactate dehydrogenase (EC 1.1.1.27). Genes: CJOHNSTONI_LOCUS10281 (A0A8J2MF59)
  (S)-lactate + NAD(+) = pyruvate + NADH + H(+) [RHEA:23444]
